S-adenosyl-L-methionine biosynthesis in Thermothielavioides terrestris NRRL 8126

Class: Amino-acid biosynthesis. Proteins placed by automatic annotation (unreviewed entries).

Sub-pathway: S-adenosyl-L-methionine from L-methionine
Step 1 of 1: methionine adenosyltransferase (EC 2.5.1.6). Genes: THITE_56460 (G2QY68)
  L-methionine + ATP + H2O = S-adenosyl-L-methionine + phosphate + diphosphate [RHEA:21080]

Not placed at a step:
Other members. Genes: THITE_2040718 (G2QUN0)
